Organism: Saccharomonospora viridis DSM 43017. Proteins placed by automatic annotation (unreviewed entries).

Sub-pathway: pyridoxal 5'-phosphate from pyridoxine 5'-phosphate
Step 1 of 1: pyridoxal 5'-phosphate synthase (EC 1.4.3.5). Genes: pdxH (Svir_33810, C7N0E3)
  pyridoxine 5'-phosphate + O2 = pyridoxal 5'-phosphate + H2O2 [RHEA:15149]
  pyridoxamine 5'-phosphate + O2 + H2O = pyridoxal 5'-phosphate + H2O2 + NH4(+) [RHEA:15817]

Pathway: pyridoxal 5'-phosphate salvage (cofactor metabolism) in Saccharomonospora viridis DSM 43017.
